MapMan bin: Vesicle trafficking > ER export trafficking > Coat protein II (COPII) coatomer machinery > coat protein complex
Species: Lupinus albus
Database: MapMan bin assignment (PLAZA 5.0)
Identifier: 22.1.1.1
Parent bin: Vesicle trafficking > ER export trafficking > Coat protein II (COPII) coatomer machinery
Child terms with annotated genes: Vesicle trafficking > ER export trafficking > Coat protein II (COPII) coatomer machinery > coat protein complex > scaffolding component Sec13 (3); Vesicle trafficking > ER export trafficking > Coat protein II (COPII) coatomer machinery > coat protein complex > scaffolding component Sec31 (3); Vesicle trafficking > ER export trafficking > Coat protein II (COPII) coatomer machinery > coat protein complex > Sec23/24 cargo adaptor subcomplex (12)

Vesicle trafficking > ER export trafficking > Coat protein II (COPII) coatomer machinery > coat protein complex > scaffolding component Sec13 (3):
- Lalb_Chr04g0248201
- Lalb_Chr10g0107131
- Lalb_Chr15g0081621

Vesicle trafficking > ER export trafficking > Coat protein II (COPII) coatomer machinery > coat protein complex > scaffolding component Sec31 (3):
Lalb_Chr01g0000521, Lalb_Chr03g0024131, Lalb_Chr19g0140221

Vesicle trafficking > ER export trafficking > Coat protein II (COPII) coatomer machinery > coat protein complex > Sec23/24 cargo adaptor subcomplex (12):
Lalb_Chr02g0143321 Lalb_Chr02g0147621 Lalb_Chr06g0163581 Lalb_Chr08g0230381 Lalb_Chr08g0230541 Lalb_Chr12g0205891 Lalb_Chr12g0210091 Lalb_Chr12g0210101 Lalb_Chr13g0294631 Lalb_Chr15g0077731 Lalb_Chr18g0046161 Lalb_Chr21g0306881
